Caffeine metabolism - Schistocerca gregaria (desert locust)
KEGG pathway sgre00232
Organism: Schistocerca gregaria (desert locust) (Eukaryotes > Animals > Insects > other Insecta)
Derived from the reference map by orthology, which does not show that the pathway is active here.
Class: Metabolism > Biosynthesis of other secondary metabolites

Reactions
1-Methylxanthine => 1-Methyluric acid. 1-Methylxanthine + H2O + Oxygen <=> 1-Methyluric acid + Hydrogen peroxide (R07942, EC 1.17.3.2). Catalysed by xanthine dehydrogenase/oxidase: ry (126278953), 126284055, 126284100, 126284101, 126284382, 126285446, 126334824.
1,3,7-Trimethyluric acid => 3,6,8-Trimethylallantoin. 1,3,7-Trimethyluric acid + Oxygen + 2 H2O <=> 3,6,8-Trimethylallantoin + CO2 + Hydrogen peroxide (R07981, EC 1.7.3.3). Catalysed by urate oxidase: Uro (126272511).
1,7-Dimethylxanthine => 1,7-Dimethyluric acid. 1,7-Dimethylxanthine + Oxygen + H2O <=> 1,7-Dimethyluric acid + Hydrogen peroxide (R07977, EC 1.17.3.2). Catalysed by xanthine dehydrogenase/oxidase: ry, 126284055, 126284100, 126284101, 126284382, 126285446, 126334824.
Theobromine => 3,7-Dimethyluric acid. Theobromine + H2O + Oxygen <=> 3,7-Dimethyluric acid + Hydrogen peroxide (R07978, EC 1.17.3.2). Catalysed by xanthine dehydrogenase/oxidase: ry, 126284055, 126284100, 126284101, 126284382, 126285446, 126334824.
7-Methylxanthine => 7-Methyluric acid. 7-Methylxanthine + Oxygen + H2O <=> 7-Methyluric acid + Hydrogen peroxide (R07979, EC 1.17.3.2). Catalysed by xanthine dehydrogenase/oxidase: ry, 126284055, 126284100, 126284101, 126284382, 126285446, 126334824.
